Histidine biosynthesis in Gloeobacter violaceus PCC 7421

Genome GCF_000011385.1 (Cyanobacteriota); 10 of 11 orthologous groups present.

- PrsA, Phosphoribosylpyrophosphate synthetase (COG0462; EC 2.7.6.1): GLL_RS04705 (WP_269446200.1, 317 aa)
- HisG, ATP phosphoribosyltransferase (COG0040; EC 2.4.2.17): GLL_RS17465 (WP_011143372.1, 214 aa)
- HisI2, Phosphoribosyl-ATP pyrophosphohydrolase (COG0140; EC 3.6.1.31): GLL_RS06280 (WP_164928713.1, 205 aa)
- HisI1, Phosphoribosyl-AMP cyclohydrolase (COG0139; EC 3.5.4.19): GLL_RS06280 (WP_164928713.1, 205 aa)
- HisA, Phosphoribosylformimino-5-aminoimidazole carboxamide ribonucleotide (ProFAR) isomerase (COG0106; EC 5.3.1.16): GLL_RS03675 (WP_011140708.1, 255 aa)
- HisF, Imidazole glycerol-phosphate, synthase subunit (COG0107; EC 4.3.2.10): GLL_RS22205 (WP_011144298.1, 254 aa)
- HisH, Imidazole glycerol-phosphate synthase, glutamine amidotransferase subunit (COG0118; EC 4.3.2.10): GLL_RS02130 (WP_231848346.1, 235 aa)
- HisB2, Imidazole glycerol-phosphate dehydratase (COG0131; EC 4.2.1.19): GLL_RS04010 (WP_011140771.1, 197 aa)
- HisB1/GmhB, Histidinol phosphatase, HAD superfamily (COG0241; EC 3.1.3.15): GLL_RS04050 (WP_011140779.1, 196 aa)
- HisD, Histidinol dehydrogenase (COG0141; EC 1.1.1.23): GLL_RS06885 (WP_011141324.1, 445 aa)
Not found in this genome: HIS2 (COG1387)
